# Cytoskeleton organisation > microtubular network > microtubule dynamics > cortical microtubule organisation > Exocyst complex recruiting factor (VETH)

Organism: Lolium perenne
Source: MapMan bin assignment (PLAZA 5.0)

Genes assigned to this bin (3):
- V3.Lp_chr2_0G8092
- V3.Lp_chr5_0G7068
- V3.Lp_chr2_0G5492

Identifier: 20.1.5.4.1
Parent bin: Cytoskeleton organisation > microtubular network > microtubule dynamics > cortical microtubule organisation
